# Hedgehog signaling pathway - fly - Larimichthys crocea (large yellow croaker)
KEGG pathway lco04341
Organism: Larimichthys crocea (large yellow croaker) (Eukaryotes > Animals > Fishes > other Teleostei)
Genes are placed on KEGG's reference pathway by orthology. The organism may not use every step.
Class: Environmental Information Processing > Signal transduction

Interactions and regulation (reference wiring, genes placed by orthology)
Key: -> activation, -| inhibition, => induced expression, =| repressed expression, --- binding, -+- dissociation, ..> indirect effect, -/- lost interaction, ... state change.
ptch1 -| smo
smurf2/smurf1/104933556 [SMURF] -> ptch1
grk6 group (grk6, grk4, grk5l, grk5) -> smo (phosphorylation)
prkacaa group (prkacaa, prkacab, prkacbb, prkacba) -> smo (phosphorylation)
csnk1a1 group (csnk1a1, csnk1g2b, csnk1g1, csnk1e, 104931865 [CSNK1G], 104932708 [CSNK1E]) -> smo (phosphorylation)

Genes
gsk3ba (104936875): glycogen synthase kinase-3 beta isoform X1 [K03083; EC 2.7.11.26]
skp1 (104924374): S-phase kinase-associated protein 1 [K03094]
cul1 (104933878): cullin 1 [K03347]
fbxw11a (104934047): F-box/WD repeat-containing protein 11 isoform X1 [K03362]
rbx1 (104932083): E3 ubiquitin-protein ligase RBX1 [K03868; EC 2.3.2.32]
prkacaa (104918597): cAMP-dependent protein kinase catalytic subunit alpha isoform X2 [K04345; EC 2.7.11.11]
prkacab (104925395): cAMP-dependent protein kinase catalytic subunit alpha [K04345; EC 2.7.11.11]
prkacbb (104931534): cAMP-dependent protein kinase catalytic subunit beta [K04345; EC 2.7.11.11]
prkacba (104931945): cAMP-dependent protein kinase catalytic subunit beta isoform X1 [K04345; EC 2.7.11.11]
bmp4 (104922404): bone morphogenetic protein 4 [K04662]
smurf2 (104929439): E3 ubiquitin-protein ligase SMURF2 isoform X1 [K04678; EC 2.3.2.26]
smurf1 (104932078): E3 ubiquitin-protein ligase SMURF1 isoform X1 [K04678; EC 2.3.2.26]
104933556: E3 ubiquitin-protein ligase SMURF2 isoform X2 [K04678; EC 2.3.2.26]
ptch1 (104920679): patched 1 [K06225]
smo (104940536): smoothened homolog [K06226]
grk6 (104918943): G protein-coupled receptor kinase 6 [K08291; EC 2.7.11.16]
grk4 (104921947): G protein-coupled receptor kinase 4 isoform X1 [K08291; EC 2.7.11.16]
grk5l (104930665): G protein-coupled receptor kinase 5 [K08291; EC 2.7.11.16]
grk5 (104934131): G protein-coupled receptor kinase 5 [K08291; EC 2.7.11.16]
csnk1a1 (104934774): casein kinase I isoform X1 [K08957; EC 2.7.11.1]
csnk1g2b (104921814): casein kinase I isoform X1 [K08958; EC 2.7.11.1]
csnk1g1 (104922793): casein kinase I isoform X7 [K08958; EC 2.7.11.1]
104931865: casein kinase I isoform X1 [K08958; EC 2.7.11.1]
csnk1e (104918897): casein kinase I-like [K08960; EC 2.7.11.1]
104932708: casein kinase I [K08960; EC 2.7.11.1]
en2a (104926921): homeobox protein engrailed-2 [K09319]
spop (104926052): speckle-type POZ protein [K10523]
hhat (104925562): protein-cysteine N-palmitoyltransferase HHAT [K24678; EC 2.3.1.-]
disp1 (104927235): protein dispatched homolog 1 [K24680]
